# Alanine, aspartate and glutamate metabolism - Limnobaculum parvum
KEGG pathway lpv00250
Organism: Limnobaculum parvum (Prokaryotes > Bacteria > Enterobacteria > Limnobaculum)
Derived from the reference map by orthology, which does not show that the pathway is active here.
Class: Metabolism > Amino acid metabolism

Reactions:
Succinate semialdehyde => Succinate. Succinate semialdehyde + NAD+ + H2O <=> Succinate + NADH + H+ (R00713, EC 1.2.1.16). Catalysed by succinate-semialdehyde dehydrogenase / glutarate-semialdehyde dehydrogenase: HYN51_10475.
Succinate semialdehyde => Succinate. Succinate semialdehyde + NADP+ + H2O <=> Succinate + NADPH + H+ (R00714, EC 1.2.1.16, 1.2.1.79). Catalysed by succinate-semialdehyde dehydrogenase / glutarate-semialdehyde dehydrogenase: HYN51_10475.
L-Glutamate <=> Ammonia + 2-Oxoglutarate. L-Glutamate + NADP+ + H2O <=> 2-Oxoglutarate + Ammonia + NADPH + H+ (R00248, EC 1.4.1.13, 1.4.1.4). Catalysed by glutamate dehydrogenase (NADP+): HYN51_08800; glutamate synthase (NADPH) small chain: HYN51_07345.
L-Glutamine + 2-Oxoglutarate => L-Glutamate. 2 L-Glutamate + NADP+ <=> L-Glutamine + 2-Oxoglutarate + NADPH + H+ (R00114, EC 1.4.1.13). Catalysed by glutamate synthase (NADPH) small chain: HYN51_07345.
L-Glutamate => L-Glutamine. ATP + L-Glutamate + Ammonia <=> ADP + Orthophosphate + L-Glutamine (R00253, EC 6.3.1.2). Catalysed by glutamine synthetase: glnA (HYN51_10650).
L-Glutamine => Ammonia + L-Glutamate. L-Glutamine + H2O <=> L-Glutamate + Ammonia (R00256, EC 6.3.5.5). Catalysed by carbamoyl-phosphate synthase large subunit: carB (HYN51_05840); carbamoyl-phosphate synthase small subunit: HYN51_05845.
L-Glutamine => Carbamoyl phosphate. 2 ATP + L-Glutamine + HCO3- + H2O <=> 2 ADP + Orthophosphate + L-Glutamate + Carbamoyl phosphate (R00575, EC 6.3.5.5). Catalysed by carbamoyl-phosphate synthase large subunit: carB; carbamoyl-phosphate synthase small subunit: HYN51_05845.
L-Glutamine => D-Glucosamine 6-phosphate. L-Glutamine + D-Fructose 6-phosphate <=> L-Glutamate + D-Glucosamine 6-phosphate (R00768, EC 2.6.1.16). Catalysed by glutamine---fructose-6-phosphate transaminase (isomerizing): glmS (HYN51_09965).
L-Glutamine => 5-Phosphoribosylamine. 5-Phosphoribosylamine + Diphosphate + L-Glutamate <=> L-Glutamine + 5-Phospho-alpha-D-ribose 1-diphosphate + H2O (R01072, EC 2.4.2.14). Catalysed by amidophosphoribosyltransferase: HYN51_15290.
(S)-1-Pyrroline-5-carboxylate <=> L-Glutamate. (S)-1-Pyrroline-5-carboxylate + NAD+ + 2 H2O <=> L-Glutamate + NADH + H+ (R00707, EC 1.2.1.88). Catalysed by RHH-type transcriptional regulator, proline utilization regulon repressor / proline dehydrogenase / delta 1-pyrroline-5-carboxylate dehydrogenase: putA (HYN51_02930).
(S)-1-Pyrroline-5-carboxylate <=> L-Glutamate. (S)-1-Pyrroline-5-carboxylate + NADP+ + 2 H2O <=> L-Glutamate + NADPH + H+ (R00708, EC 1.2.1.88). Catalysed by RHH-type transcriptional regulator, proline utilization regulon repressor / proline dehydrogenase / delta 1-pyrroline-5-carboxylate dehydrogenase: putA.
L-Alanine <=> Pyruvate. L-Alanine + 2-Oxoglutarate <=> Pyruvate + L-Glutamate (R00258, EC 2.6.1.2). Catalysed by alanine-synthesizing transaminase: HYN51_15400.
L-Aspartate <=> Oxaloacetate. L-Aspartate + 2-Oxoglutarate <=> Oxaloacetate + L-Glutamate (R00355, EC 2.6.1.1). Catalysed by aspartate aminotransferase: HYN51_00050.
L-Aspartate => L-Asparagine. ATP + L-Aspartate + Ammonia <=> AMP + Diphosphate + L-Asparagine (R00483, EC 6.3.1.1). Catalysed by aspartate--ammonia ligase: HYN51_10070.
L-Asparagine => L-Aspartate. L-Asparagine + H2O <=> L-Aspartate + Ammonia (R00485, EC 3.5.1.1). Catalysed by L-asparaginase: HYN51_16030; L-asparaginase / beta-aspartyl-peptidase: HYN51_14665.
L-Aspartate => Fumarate. L-Aspartate <=> Fumarate + Ammonia (R00490, EC 4.3.1.1). Catalysed by aspartate ammonia-lyase: aspA (HYN51_11700).
L-Aspartate <=> L-Asparagine. ATP + L-Aspartate + L-Glutamine + H2O <=> AMP + Diphosphate + L-Asparagine + L-Glutamate (R00578, EC 6.3.5.4). Catalysed by asparagine synthase (glutamine-hydrolysing): asnB (HYN51_03380).
L-Aspartate => N6-(1,2-Dicarboxyethyl)-AMP. GTP + IMP + L-Aspartate <=> GDP + Orthophosphate + N6-(1,2-Dicarboxyethyl)-AMP (R01135, EC 6.3.4.4). Catalysed by adenylosuccinate synthase: HYN51_11940.
N6-(1,2-Dicarboxyethyl)-AMP => Fumarate. N6-(1,2-Dicarboxyethyl)-AMP <=> Fumarate + AMP (R01083, EC 4.3.2.2). Catalysed by adenylosuccinate lyase: HYN51_00450.
L-Aspartate => N-Carbamoyl-L-aspartate. Carbamoyl phosphate + L-Aspartate <=> Orthophosphate + N-Carbamoyl-L-aspartate (R01397, EC 2.1.3.2). Catalysed by aspartate carbamoyltransferase catalytic subunit: HYN51_13570.
L-Aspartate => N-(L-Arginino)succinate. ATP + L-Citrulline + L-Aspartate <=> AMP + Diphosphate + N-(L-Arginino)succinate (R01954, EC 6.3.4.5). Catalysed by argininosuccinate synthase: HYN51_11010.
N-(L-Arginino)succinate => Fumarate. N-(L-Arginino)succinate <=> Fumarate + L-Arginine (R01086, EC 4.3.2.1). Catalysed by argininosuccinate lyase: HYN51_11015.
